Ribosome 30S subunit in Aquaspirillum LM1

Genome GCF_002002905.1 (Betaproteobacteria); 21 of 21 orthologous groups present.

- RpsA, Ribosomal protein S1 (COG0539): BXU06_RS10965 (WP_077299484.1, 565 aa)
- RpsB, Ribosomal protein S2 (COG0052): BXU06_RS06155 (WP_077297822.1, 247 aa)
- RpsC, Ribosomal protein S3 (COG0092): BXU06_RS01025 (WP_077296099.1, 234 aa)
- RpsD, Ribosomal protein S4 or related protein (COG0522): BXU06_RS01120 (WP_077296117.1, 206 aa)
- RpsE, Ribosomal protein S5 (COG0098): BXU06_RS01080 (WP_077296109.1, 171 aa)
- RpsF, Ribosomal protein S6 (COG0360): BXU06_RS02305 (WP_077296437.1, 131 aa)
- RpsG, Ribosomal protein S7 (COG0049): BXU06_RS00975 (WP_077296090.1, 156 aa)
- RpsH, Ribosomal protein S8 (COG0096): BXU06_RS01065 (WP_077296106.1, 131 aa)
- RpsI, Ribosomal protein S9 (COG0103): BXU06_RS02970 (WP_077296678.1, 130 aa)
- RpsJ, Ribosomal protein S10 (COG0051): BXU06_RS00990 (WP_077296092.1, 103 aa)
- RpsK, Ribosomal protein S11 (COG0100): BXU06_RS01115 (WP_077296116.1, 130 aa)
- RpsL, Ribosomal protein S12 (COG0048): BXU06_RS00970 (WP_077296089.1, 124 aa)
- RpsM, Ribosomal protein S13 (COG0099): BXU06_RS01110 (WP_077296115.1, 120 aa)
- RpsN, Ribosomal protein S14 (COG0199): BXU06_RS01060 (WP_077296105.1, 101 aa)
- RpsO, Ribosomal protein S15P/S13E (COG0184): BXU06_RS05450 (WP_077297565.1, 89 aa)
- RpsP, Ribosomal protein S16 (COG0228): BXU06_RS11865 (WP_077299785.1, 82 aa)
- RpsQ, Ribosomal protein S17 (COG0186): BXU06_RS01040 (WP_077296101.1, 88 aa)
- RpsR, Ribosomal protein S18 (COG0238): BXU06_RS02315 (WP_077296439.1, 75 aa)
- RpsS, Ribosomal protein S19 (COG0185): BXU06_RS01015 (WP_077296097.1, 91 aa)
- RpsT, Ribosomal protein S20 (COG0268): BXU06_RS10690 (WP_077299391.1, 88 aa)
- RpsU, Ribosomal protein S21 (COG0828): BXU06_RS02240 (WP_077296413.1, 70 aa)
